Protoheme biosynthesis in Aliiroseovarius crassostreae

Class: Porphyrin-containing compound metabolism. Proteins placed by automatic annotation (unreviewed entries).

Sub-pathway: protoheme from protoporphyrin-IX
Step 1 of 1: protoporphyrin ferrochelatase (EC 4.98.1.1); coproporphyrin ferrochelatase (EC 4.99.1.9). Genes: hemH (AKJ29_05470, A0A0P7KQG3)
  heme b + 2 H(+) = protoporphyrin IX + Fe(2+) [RHEA:22584]
  Fe-coproporphyrin III + 2 H(+) = coproporphyrin III + Fe(2+) [RHEA:49572]
